# Cell wall organisation > pectin > modification and degradation > pectin acetylation

Organism: Lotus japonicus
Source: MapMan bin assignment (MapMan store resource 543)

Cell wall organisation > pectin > modification and degradation > pectin acetylation > polysaccharide O-acetyltransferase (PMR5) (1):
lotjagi6g1v0065600

Cell wall organisation > pectin > modification and degradation > pectin acetylation > polysaccharide O-acetyltransferase (TBR) (7):
- lotjagi4g1v0155500
- lotjagi4g1v0308600
- lotjagi5g1v0360900
- lotjagi2g1v0322800
- lotjagi1g1v0279500
- lotjagi1g1v0759600
- lotjagi5g1v0102300

Cell wall organisation > pectin > modification and degradation > pectin acetylation > pectin acetylesterase (PAE) (11):
lotjagi4g1v0317500, lotjagi4g1v0144000, lotjagi1g1v0581500, lotjagi4g1v0143000, lotjagi5g1v0299700, lotjagi5g1v0234600, lotjagi2g1v0125500, lotjagi2g1v0346400, lotjagi5g1v0236700, lotjagi1g1v0752200, lotjagi4g1v0143300

Identifier: 21.3.5.4
Parent bin: Cell wall organisation > pectin > modification and degradation
Child terms with annotated genes: Cell wall organisation > pectin > modification and degradation > pectin acetylation > polysaccharide O-acetyltransferase (PMR5) (1); Cell wall organisation > pectin > modification and degradation > pectin acetylation > polysaccharide O-acetyltransferase (TBR) (7); Cell wall organisation > pectin > modification and degradation > pectin acetylation > pectin acetylesterase (PAE) (11)
